Organism: Komagataeibacter swingsii. Proteins placed by automatic annotation (unreviewed entries).

Sub-pathway: UDP-N-acetyl-alpha-D-glucosamine from N-acetyl-alpha-D-glucosamine 1-phosphate
Step 1 of 1: UDP-N-acetylglucosamine diphosphorylase (EC 2.7.7.23); glucosamine-1-phosphate N-acetyltransferase (EC 2.3.1.157). Genes: glmU (CFR76_09365, A0A2V4RKJ9)
  N-acetyl-alpha-D-glucosamine 1-phosphate + UTP + H(+) = UDP-N-acetyl-alpha-D-glucosamine + diphosphate [RHEA:13509]
  alpha-D-glucosamine 1-phosphate + acetyl-CoA = N-acetyl-alpha-D-glucosamine 1-phosphate + CoA + H(+) [RHEA:13725]

Pathway: UDP-N-acetyl-alpha-D-glucosamine biosynthesis (nucleotide-sugar biosynthesis) in Komagataeibacter swingsii.
